Myo-inositol biosynthesis in Choiromyces venosus 120613-1

Class: Polyol metabolism. Proteins placed by automatic annotation (unreviewed entries).

Sub-pathway: myo-inositol from D-glucose 6-phosphate
Step 1 of 2: inositol-3-phosphate synthase (EC 5.5.1.4). Genes: L873DRAFT_1715362 (A0A3N4JBA9)
  D-glucose 6-phosphate = 1D-myo-inositol 3-phosphate [RHEA:10716]
Step 2 of 2: inositol-phosphate phosphatase (EC 3.1.3.25). Genes: L873DRAFT_1808406 (A0A3N4JJF4)
  a myo-inositol phosphate + H2O = myo-inositol + phosphate [RHEA:24056]
